A KEGG organism pathway
Organism: Cryptosporidium hominis (Eukaryotes > Protists > Alveolates > Apicomplexans)
The steps and any description are KEGG's general ones. This genome's genes are matched to them by orthology.

[Reactions]
UDP-glucose <=> UDP-glucuronate. UDP-glucose + H2O + 2 NAD+ <=> UDP-glucuronate + 2 NADH + 2 H+ (R00286, EC 1.1.1.22). Catalysed by UDPglucose 6-dehydrogenase: Chro.80111.
D-Glucose 1-phosphate => UDP-glucose. UTP + D-Glucose 1-phosphate <=> Diphosphate + UDP-glucose (R00289, EC 2.7.7.64). Catalysed by UDP-sugar pyrophosphorylase: Chro.70213.
D-Glucuronate 1-phosphate <=> UDP-glucuronate. UTP + D-Glucuronate 1-phosphate <=> Diphosphate + UDP-glucuronate (R01381, EC 2.7.7.64). Catalysed by UDP-sugar pyrophosphorylase: Chro.70213.

This pathway is Pentose and glucuronate interconversions - Cryptosporidium hominis.
KEGG pathway cho00040
Class: Metabolism > Carbohydrate metabolism
